Photosynthesis > calvin cycle > ribulose-1,5-bisphosphat carboxylase/oxygenase (RuBisCo) activity > RuBisCo regulation > lysine N-methyltransferase (RbcMT)
Avicennia marina, MapMan bin assignment (PLAZA 5.0)

Identifier: 1.2.1.3.1
Parent bin: Photosynthesis > calvin cycle > ribulose-1,5-bisphosphat carboxylase/oxygenase (RuBisCo) activity > RuBisCo regulation

Genes assigned to this bin (1):
- MSTRG.723
